Organism: Fraxinus excelsior (European ash)

Inferred computationally, by protein orthology, from the curated rice pathway; names of forms and residue numbers follow that pathway's proteins.

Steps:

1. Homoserine O-acetyltransferase
Inputs: homoserine + Ac-CoA
Outputs: O-acetyl-L-homoserine + CoA-SH
Compartment: cytosol
Catalyst: Homologues of hydrolase (LOC_OS02G47780.1), homoserine O-acetyltransferase activity (EC 2.3.1.31)
Where:
  homoserine = L-homoserine
  Ac-CoA = acetyl-CoA(4-)
  CoA-SH = coenzyme A(4-)
  Homologues of hydrolase (LOC_OS02G47780.1) = any of FRAEX38873_v2_000045320, FRAEX38873_v2_000367880, FRAEX38873_v2_000302050

Members (3): FRAEX38873_v2_000045320, FRAEX38873_v2_000302050, FRAEX38873_v2_000367880

Pathway: Homocysteine biosynthesis
Plant Reactome R-FEX-1119450; GO: obsolete homocysteine biosynthetic process (GO:0071268)

Part of: Amino acid biosynthesis